L-proline biosynthesis in Aspergillus leporis

Class: Amino-acid biosynthesis. Proteins placed by automatic annotation (unreviewed entries).

Sub-pathway: L-glutamate 5-semialdehyde from L-glutamate
Step 2 of 2: glutamate-5-semialdehyde dehydrogenase (EC 1.2.1.41). Genes: BDV29DRAFT_183572 (A0A5N5WNV9)
  L-glutamate 5-semialdehyde + phosphate + NADP(+) = L-glutamyl 5-phosphate + NADPH + H(+) [RHEA:19541]

Sub-pathway: L-glutamate 5-semialdehyde from L-ornithine
Step 1 of 1: ornithine aminotransferase (EC 2.6.1.13). Genes: BDV29DRAFT_194145 (A0A5N5WPC0), BDV29DRAFT_193623 (A0A5N5WR42), BDV29DRAFT_9513 (A0A5N5XGZ9)
  a 2-oxocarboxylate + L-ornithine = L-glutamate 5-semialdehyde + an L-alpha-amino acid [RHEA:13877]
